MapMan bin: Secondary metabolism > phenolics > flavonoid biosynthesis > dihydroflavonols
Species: Digitaria exilis
Database: MapMan bin assignment (PLAZA 5.0)
Identifier: 9.2.2.5
Parent bin: Secondary metabolism > phenolics > flavonoid biosynthesis
Child terms with annotated genes: Secondary metabolism > phenolics > flavonoid biosynthesis > dihydroflavonols > flavonoid 3'-hydroxylase (3); Secondary metabolism > phenolics > flavonoid biosynthesis > dihydroflavonols > flavanone 3-hydroxylase (2)

Secondary metabolism > phenolics > flavonoid biosynthesis > dihydroflavonols > flavonoid 3'-hydroxylase (3):
Dexi8A01G0017780, Dexi8B01G0016080, Dexi9B01G0021960

Secondary metabolism > phenolics > flavonoid biosynthesis > dihydroflavonols > flavanone 3-hydroxylase (2):
- Dexi7B01G0022570
- DexiUA01G0018280
